One subsystem of EMBL GEMs Orenia marismortui DSM 5156, a genome-scale metabolic model of Orenia marismortui DSM 5156: 13 reactions and 15 genes.
The model file names no subsystems; reactions are grouped by the subsystem or pathway that their identifiers have in BiGG, VMH, KEGG or MetaCyc, so a group may be only a fragment of its pathway.

- L-Aspartate + ATP <-> 4-Phospho-L-aspartate + ADP in the cytosol. Aspartate kinase (EC 2.7.2.4), encoded by WP_018247455.1 or WP_018250184.1.
- L-Aspartate 4-semialdehyde + NADP+ + Phosphate <-> 4-Phospho-L-aspartate + H+ + NADPH in the cytosol. Aspartate-semialdehyde dehydrogenase (EC 1.2.1.11), encoded by WP_040657474.1.
- L-Allo-threonine + NADP+ <-> L-2-Amino-3-oxobutanoate + H+ + NADPH in the cytosol. L-allo-threonine dehydrogenase (EC 1.1.1.381), encoded by WP_018248495.1.
- L-Homoserine + NADP+ <-> L-Aspartate 4-semialdehyde + H+ + NADPH in the cytosol. Homoserine dehydrogenase (NADPH) (EC 1.1.1.3), encoded by WP_018247456.1.
- L-Aspartate 4-semialdehyde + Pyruvate -> 2,3-Dihydrodipicolinate + H+ + 2 H2O in the cytosol. Dihydrodipicolinate synthase, encoded by WP_018250185.1.
- 2,3-Dihydrodipicolinate + H+ + NADPH -> NADP+ + 2,3,4,5-Tetrahydrodipicolinate in the cytosol. Dihydrodipicolinate reductase (NADPH) (EC 1.3.1.26), encoded by WP_018250178.1 or WP_018250181.1.
- H2O + Succinyl-CoA + 2,3,4,5-Tetrahydrodipicolinate -> CoA + N-Succinyl-2-L-amino-6-oxoheptanedioate in the cytosol. Tetrahydrodipicolinate succinylase (EC 2.3.1.117), encoded by WP_018249172.1.
- 2-Oxoglutarate + N-Succinyl-LL-2,6-diaminoheptanedioate <-> L-Glutamate + N-Succinyl-2-L-amino-6-oxoheptanedioate in the cytosol. Succinyldiaminopimelate transaminase (EC 2.6.1.17), no gene assigned.
- ATP + L-Homoserine -> ADP + H+ + O-Phospho-L-homoserine in the cytosol. Homoserine kinase (EC 2.7.1.39), encoded by WP_018247454.1.
- H2O + O-Phospho-L-homoserine -> Phosphate + L-Threonine in the cytosol. Threonine synthase (EC 4.2.3.1), encoded by WP_018247968.1.
- H2O + N-Succinyl-LL-2,6-diaminoheptanedioate -> LL-2,6-Diaminoheptanedioate + Succinate in the cytosol. Succinyl-diaminopimelate desuccinylase (EC 3.5.1.18), encoded by WP_018249259.1.
- LL-2,6-Diaminoheptanedioate <-> Meso-2,6-Diaminoheptanedioate in the cytosol. Diaminopimelate epimerase (EC 5.1.1.7), encoded by WP_018248962.1.
- Meso-2,6-Diaminoheptanedioate + H+ -> CO2 + L-Lysine in the cytosol. Diaminopimelate decarboxylase (EC 4.1.1.20), encoded by WP_018250023.1 or WP_026188985.1.

Genes: WP_040657474.1, WP_018247455.1, WP_018250184.1, WP_018248495.1, WP_018250023.1, WP_026188985.1, WP_018248962.1, WP_018250178.1, WP_018250181.1, WP_018250185.1, WP_018247456.1, WP_018247454.1, WP_018249259.1, WP_018249172.1, WP_018247968.1

Subsystem: Threonine and Lysine Metabolism